Urea degradation in Caballeronia choica

Class: Nitrogen metabolism. Proteins placed by automatic annotation (unreviewed entries).

Sub-pathway: CO(2) and NH(3) from urea (urease route)
Step 1 of 1: urease (EC 3.5.1.5). Genes: ureC (AWB68_07447, A0A158KUF1), ureB (AWB68_07448, A0A158KUM7), ureA (AWB68_07449, A0A158KVQ6)
  urea + 2 H2O + H(+) = hydrogencarbonate + 2 NH4(+) [RHEA:20557]
